PHAs Metabolism in Methyloceanibacter superfactus R 67175
Subsystem of EMBL GEMs Methyloceanibacter superfactus R 67175, a genome-scale metabolic model of Methyloceanibacter superfactus R 67175. It holds 22 reactions and 2 genes.
The model file names no subsystems; reactions are grouped by the subsystem or pathway that their identifiers have in BiGG, VMH, KEGG or MetaCyc, so a group may be only a fragment of its pathway.

1. 3 Hydroxyacyl ACPCoA Transacylase
   (R)-3-Hydroxydecanoyl-[acyl-carrier protein] + CoA <-> Acyl carrier protein + (R)-Hydroxydecanoyl-CoA  (cytosol)

2. 3 Hydroxyacyl ACPCoA Transacylase
   (R)-3-Hydroxydodecanoyl-[acyl-carrier protein] + CoA <-> Acyl carrier protein + (R)-3-Hydroxydodecanoyl-CoA  (cytosol)

3. 3 Hydroxyacyl ACPCoA Transacylase
   (R)-3-Hydroxytetradecanoyl-[acyl-carrier protein] + CoA <-> Acyl carrier protein + (R)-3-hydroxytetradecanoyl-coa  (cytosol)

4. 3 Hydroxyacyl ACPCoA Transacylase
   (R)-3-Hydroxyoctanoyl-[acyl-carrier protein] + CoA <-> Acyl carrier protein + (R)-Hydroxyoctanoyl-CoA  (cytosol)

5. PHAPC80
   (R)-Hydroxyoctanoyl-CoA + Medium-chain length Polyhydroxyalkanoate growing. -> CoA + C8:0-Medium-chain length Polyhydroxyalkanoate.  (cytosol)
   Genes: WP_083239478.1

6. DPHAPC80
   CoA + C8:0-Medium-chain length Polyhydroxyalkanoate. -> (R)-Hydroxyoctanoyl-CoA + Medium-chain length Polyhydroxyalkanoate growing.  (cytosol)

7. 3R  3 Hydroxyacyl CoANADP oxidoreductase, EC 1.1.1.36
   3-Oxooctanoyl-CoA + H+ + NADPH <-> NADP+ + (R)-Hydroxyoctanoyl-CoA  (cytosol)
   Genes: WP_069442530.1

8. PHAPC100
   (R)-Hydroxydecanoyl-CoA + Medium-chain length Polyhydroxyalkanoate growing. -> CoA + C10:0-Medium-chain length Polyhydroxyalkanoate.  (cytosol)
   Genes: WP_083239478.1

9. DPHAPC100
   CoA + C10:0-Medium-chain length Polyhydroxyalkanoate. -> (R)-Hydroxydecanoyl-CoA + Medium-chain length Polyhydroxyalkanoate growing.  (cytosol)

10. 3R  3 Hydroxyacyl CoANADP oxidoreductase, EC 1.1.1.36
   3-Oxodecanoyl-CoA + H+ + NADPH <-> NADP+ + (R)-Hydroxydecanoyl-CoA  (cytosol)
   Genes: WP_069442530.1

11. PHAPC120
   (R)-3-Hydroxydodecanoyl-CoA + Medium-chain length Polyhydroxyalkanoate growing. -> CoA + C12:0-Medium-chain length Polyhydroxyalkanoate.  (cytosol)
   Genes: WP_083239478.1

12. DPHAPC120
   CoA + C12:0-Medium-chain length Polyhydroxyalkanoate. -> (R)-3-Hydroxydodecanoyl-CoA + Medium-chain length Polyhydroxyalkanoate growing.  (cytosol)

13. R  Hydroxyacyl CoANADP oxidoreductase
   3-Oxododecanoyl-CoA + H+ + NADPH <-> NADP+ + (R)-3-Hydroxydodecanoyl-CoA  (cytosol)
   Genes: WP_069442530.1

14. PHAPC121
   (R)-Hydroxydodecanoyl-5-en-CoA + Medium-chain length Polyhydroxyalkanoate growing. -> CoA + C12:1-Medium-chain length Polyhydroxyalkanoate.  (cytosol)
   Genes: WP_083239478.1

15. DPHAPC121
   CoA + C12:1-Medium-chain length Polyhydroxyalkanoate. -> (R)-Hydroxydodecanoyl-5-en-CoA + Medium-chain length Polyhydroxyalkanoate growing.  (cytosol)

16. PHAPC140
   (R)-3-hydroxytetradecanoyl-coa + Medium-chain length Polyhydroxyalkanoate growing. -> CoA + C14:0-Medium-chain length Polyhydroxyalkanoate.  (cytosol)
   Genes: WP_083239478.1

17. DPHAPC140
   CoA + C14:0-Medium-chain length Polyhydroxyalkanoate. -> (R)-3-hydroxytetradecanoyl-coa + Medium-chain length Polyhydroxyalkanoate growing.  (cytosol)

18. 3R  3 Hydroxyacyl CoANADP oxidoreductase, EC 1.1.1.36
   3-Oxotetradecanoyl-CoA + H+ + NADPH <-> NADP+ + (R)-3-hydroxytetradecanoyl-coa  (cytosol)
   Genes: WP_069442530.1

19. PHAPC141
   (R)-3-hydroxy-cis-myristol-7-eoyl-CoA + Medium-chain length Polyhydroxyalkanoate growing. -> CoA + C14:1-Medium-chain length Polyhydroxyalkanoate.  (cytosol)
   Genes: WP_083239478.1

20. DPHAPC141
   CoA + C14:1-Medium-chain length Polyhydroxyalkanoate. -> (R)-3-hydroxy-cis-myristol-7-eoyl-CoA + Medium-chain length Polyhydroxyalkanoate growing.  (cytosol)

21. PHAPC60
   (R)-Hydroxyhexanoyl-CoA + Medium-chain length Polyhydroxyalkanoate growing. -> CoA + C6:0-Medium-chain length Polyhydroxyalkanoate  (cytosol)
   Genes: WP_083239478.1

22. DPHAPC60
   CoA + C6:0-Medium-chain length Polyhydroxyalkanoate -> (R)-Hydroxyhexanoyl-CoA + Medium-chain length Polyhydroxyalkanoate growing.  (cytosol)